1241982.8 (emmamglass/ProbioticsAndWomensHealth): alpha-Linolenic acid metabolism
Organism: Chryseobacterium nakagawai
3 reactions and 2 genes.
The model file names no subsystems; reactions are grouped by the subsystem or pathway that their identifiers have in BiGG, VMH, KEGG or MetaCyc, so a group may be only a fragment of its pathway.
Identifiers like cnk:EG343_00535 are KEGG genes, often of other species, which seem to stand in for this genome's matching genes.

1. rxn07689 (rxn07689_c), EC 2.3.1.16
   (+)-7-Isojasmonic acid CoA + Acetyl-CoA ⇌ 3-Oxo-OPC4-CoA + CoA  (cytosol)
   Genes: cnk:EG343_00535 or cnk:EG343_17160

2. rxn07681 (rxn07681_c), EC 2.3.1.16
   OPC6-CoA + Acetyl-CoA ⇌ 3-Oxo-OPC8-CoA + CoA  (cytosol)
   Genes: cnk:EG343_00535 or cnk:EG343_17160

3. rxn07685 (rxn07685_c), EC 2.3.1.16
   OPC4-CoA + Acetyl-CoA ⇌ 3-Oxo-OPC6-CoA + CoA  (cytosol)
   Genes: cnk:EG343_00535 or cnk:EG343_17160